# Vesicle trafficking > endocytic trafficking > ESCRT-mediated sorting > ESCRT-I complex > component VPS23

Organism: Triticum turgidum
Source: MapMan bin assignment (PLAZA 5.0)

Genes assigned to this bin (1):
- TRITD5Bv1G185700

Identifier: 22.4.1.1.1
Parent bin: Vesicle trafficking > endocytic trafficking > ESCRT-mediated sorting > ESCRT-I complex
